Pathway: Fatty acid biosynthesis - Natrinema zhouii
KEGG pathway nay00061
Organism: Natrinema zhouii (Prokaryotes > Archaea > Methanobacteriota > Natrinema)
The steps and any description are KEGG's general ones. This genome's genes are matched to them by orthology.
Class: Metabolism > Lipid metabolism

[Reactions]
  Acetoacetyl-[acp] <=> (3R)-3-Hydroxybutanoyl-[acyl-carrier protein]. (3R)-3-Hydroxybutanoyl-[acyl-carrier protein] + NADP+ <=> Acetoacetyl-[acp] + NADPH + H+ (R04533, EC 1.1.1.100). Catalysed by 3-oxoacyl-[acyl-carrier protein] reductase: HYG81_15685, HYG81_21670, HYG81_04275, HYG81_07420, HYG81_08730, HYG81_23385, HYG81_23545, HYG81_22310.
  3-Oxohexanoyl-[acp] <=> (3R)-3-Hydroxyhexanoyl-[acyl-carrier protein]. (3R)-3-Hydroxyhexanoyl-[acyl-carrier protein] + NADP+ <=> 3-Oxohexanoyl-[acp] + NADPH + H+ (R04953, EC 1.1.1.100). Catalysed by 3-oxoacyl-[acyl-carrier protein] reductase: HYG81_15685, HYG81_21670, HYG81_04275, HYG81_07420, HYG81_08730, HYG81_23385, HYG81_23545, HYG81_22310.
  3-Oxooctanoyl-[acp] <=> (3R)-3-Hydroxyoctanoyl-[acyl-carrier protein]. (3R)-3-Hydroxyoctanoyl-[acyl-carrier protein] + NADP+ <=> 3-Oxooctanoyl-[acp] + NADPH + H+ (R04536, EC 1.1.1.100). Catalysed by 3-oxoacyl-[acyl-carrier protein] reductase: HYG81_15685, HYG81_21670, HYG81_04275, HYG81_07420, HYG81_08730, HYG81_23385, HYG81_23545, HYG81_22310.
  3-Oxodecanoyl-[acp] <=> (3R)-3-Hydroxydecanoyl-[acyl-carrier protein]. (3R)-3-Hydroxydecanoyl-[acyl-carrier protein] + NADP+ <=> 3-Oxodecanoyl-[acp] + NADPH (R04534, EC 1.1.1.100). Catalysed by 3-oxoacyl-[acyl-carrier protein] reductase: HYG81_15685, HYG81_21670, HYG81_04275, HYG81_07420, HYG81_08730, HYG81_23385, HYG81_23545, HYG81_22310.
  3-Oxododecanoyl-[acp] <=> (3R)-3-Hydroxydodecanoyl-[acyl-carrier protein]. (3R)-3-Hydroxydodecanoyl-[acyl-carrier protein] + NADP+ <=> 3-Oxododecanoyl-[acp] + NADPH + H+ (R04964, EC 1.1.1.100). Catalysed by 3-oxoacyl-[acyl-carrier protein] reductase: HYG81_15685, HYG81_21670, HYG81_04275, HYG81_07420, HYG81_08730, HYG81_23385, HYG81_23545, HYG81_22310.
  3-Oxotetradecanoyl-[acp] <=> (3R)-3-Hydroxytetradecanoyl-[acyl-carrier protein]. (3R)-3-Hydroxytetradecanoyl-[acyl-carrier protein] + NADP+ <=> 3-Oxotetradecanoyl-[acp] + NADPH + H+ (R04566, EC 1.1.1.100). Catalysed by 3-oxoacyl-[acyl-carrier protein] reductase: HYG81_15685, HYG81_21670, HYG81_04275, HYG81_07420, HYG81_08730, HYG81_23385, HYG81_23545, HYG81_22310.
  3-Oxohexadecanoyl-[acp] <=> (3R)-3-Hydroxypalmitoyl-[acyl-carrier protein]. (3R)-3-Hydroxypalmitoyl-[acyl-carrier protein] + NADP+ <=> 3-Oxohexadecanoyl-[acp] + NADPH + H+ (R04543, EC 1.1.1.100). Catalysed by 3-oxoacyl-[acyl-carrier protein] reductase: HYG81_15685, HYG81_21670, HYG81_04275, HYG81_07420, HYG81_08730, HYG81_23385, HYG81_23545, HYG81_22310.
  Acetyl-CoA <=> Malonyl-CoA. ATP + Acetyl-CoA + HCO3- <=> ADP + Orthophosphate + Malonyl-CoA (R00742, EC 6.4.1.2). Catalysed by acetyl-CoA/propionyl-CoA/long-chain acyl-CoA carboxylase, biotin carboxylase, biotin carboxyl carrier protein: HYG81_14435.
  Hexadecanoic acid => Palmitoyl-CoA. ATP + Hexadecanoic acid + CoA <=> AMP + Palmitoyl-CoA + Diphosphate (R01280, EC 6.2.1.3). Catalysed by long-chain-fatty-acid---CoA ligase: HYG81_11815, HYG81_11980, HYG81_14810, HYG81_15500, HYG81_00020, HYG81_06825, HYG81_00445.
  3-Oxoacyl-[acyl-carrier protein] <=> (3R)-3-Hydroxyacyl-[acyl-carrier protein]. (3R)-3-Hydroxyacyl-[acyl-carrier protein] + NADP+ <=> 3-Oxoacyl-[acyl-carrier protein] + NADPH + H+ (R02767, EC 1.1.1.100). Catalysed by 3-oxoacyl-[acyl-carrier protein] reductase: HYG81_15685, HYG81_21670, HYG81_04275, HYG81_07420, HYG81_08730, HYG81_23385, HYG81_23545, HYG81_22310.
  3-Oxostearoyl-[acp] <=> (3R)-3-Hydroxyoctadecanoyl-[acyl-carrier protein]. 3-Oxostearoyl-[acp] + NADPH + H+ <=> (3R)-3-Hydroxyoctadecanoyl-[acyl-carrier protein] + NADP+ (R07763, EC 1.1.1.100). Catalysed by 3-oxoacyl-[acyl-carrier protein] reductase: HYG81_15685, HYG81_21670, HYG81_04275, HYG81_07420, HYG81_08730, HYG81_23385, HYG81_23545, HYG81_22310.
  Long-chain fatty acid => Long-chain acyl-CoA. ATP + Long-chain fatty acid + CoA <=> AMP + Diphosphate + Long-chain acyl-CoA (R00390, EC 6.2.1.3). Catalysed by long-chain-fatty-acid---CoA ligase: HYG81_11815, HYG81_11980, HYG81_14810, HYG81_15500, HYG81_00020, HYG81_06825, HYG81_00445.

[Modules complete in this genome]
  beta-Oxidation, acyl-CoA synthesis (M00086)
